Carbohydrate metabolism > starch metabolism > biosynthesis > starch synthase activities
Aquilegia oxysepala, MapMan bin assignment (PLAZA 5.0)

Identifier: 3.2.2.4
Parent bin: Carbohydrate metabolism > starch metabolism > biosynthesis
Child terms with annotated genes: Carbohydrate metabolism > starch metabolism > biosynthesis > starch synthase activities > starch synthase (SSI) (1); Carbohydrate metabolism > starch metabolism > biosynthesis > starch synthase activities > starch synthase (SSII) (1); Carbohydrate metabolism > starch metabolism > biosynthesis > starch synthase activities > starch synthase (SSIII) (2); Carbohydrate metabolism > starch metabolism > biosynthesis > starch synthase activities > starch synthase (SSIV) (1); Carbohydrate metabolism > starch metabolism > biosynthesis > starch synthase activities > granule-bound starch (amylose) synthase (2); Carbohydrate metabolism > starch metabolism > biosynthesis > starch synthase activities > amylose biosynthesis regulatory scaffold protein (1)

Carbohydrate metabolism > starch metabolism > biosynthesis > starch synthase activities > starch synthase (SSI) (1):
Aqoxy5G04266

Carbohydrate metabolism > starch metabolism > biosynthesis > starch synthase activities > starch synthase (SSII) (1):
Aqoxy3G03405

Carbohydrate metabolism > starch metabolism > biosynthesis > starch synthase activities > starch synthase (SSIII) (2):
Aqoxy1G02137, Aqoxy4G02302

Carbohydrate metabolism > starch metabolism > biosynthesis > starch synthase activities > starch synthase (SSIV) (1):
Aqoxy1G01800

Carbohydrate metabolism > starch metabolism > biosynthesis > starch synthase activities > granule-bound starch (amylose) synthase (2):
Aqoxy1G01623, Aqoxy5G04134

Carbohydrate metabolism > starch metabolism > biosynthesis > starch synthase activities > amylose biosynthesis regulatory scaffold protein (1):
Aqoxy3G00058
